Organism: Dictyostelium discoideum

Inferred computationally, by protein orthology, from the curated human pathway; names of forms and residue numbers follow that pathway's proteins.

Steps (the source gives no order; links and order are inferred where one step's product is used by another):

Step 1. p-Y693-STAT4 dimerizes
Equation: 2 Homologues of p-Y693-STAT4 -> p-Y693-STAT4 dimer
Location: cytosol
Where:
  Homologues of p-Y693-STAT4 = any of phospho-dstA(1-748) {O4'-phospho-L-tyrosine at 693}, p-Y693-STAT4 (DDB_G0293846), phospho-dstC(1-748) {O4'-phospho-L-tyrosine at 693}, p-Y693-STAT4 (DDB_G0290073), p-Y693-STAT4 (DDB_G0279767), phospho-dstB(1-748) {O4'-phospho-L-tyrosine at 693}, phospho-dstD(1-748) {O4'-phospho-L-tyrosine at 693}
  p-Y693-STAT4 (DDB_G0293846): with O4'-phospho-L-tyrosine at 693
  p-Y693-STAT4 (DDB_G0290073): with O4'-phospho-L-tyrosine at 693
  p-Y693-STAT4 (DDB_G0279767): with O4'-phospho-L-tyrosine at 693
  p-Y693-STAT4 dimer = complex of 2 Homologues of p-Y693-STAT4
PMID: 8700209, 8700208, 9890938
Leads to: step 2

Step 2. p-Y693-STAT4 dimer translocates to the nucleus
Equation: p-Y693-STAT4 dimer [cytosol] -> p-Y693-STAT4 dimer [nucleoplasm]
PMID: 7638186, 12893768, 9890938, 15004198

Genes (7): DDB_G0279767, DDB_G0290073, DDB_G0293846, dstA, dstB, dstC, dstD

Name of the pathway: Interleukin-12 signaling
Reactome R-DDI-9020591; GO: interleukin-12-mediated signaling pathway (GO:0035722)

Part of: Interleukin-12 family signaling

PMID: 12948519, 12563297